Pathway: Protein export - Pectinophora gossypiella (pink bollworm)
KEGG pathway pgw03060
Organism: Pectinophora gossypiella (pink bollworm) (Eukaryotes > Animals > Insects > Lepidoptera)
Projected from a reference pathway through KEGG orthologs, so not all of it need apply to this organism.
Class: Genetic Information Processing > Folding, sorting and degradation

Genes:
  OXA1L (126370974): mitochondrial inner membrane protein OXA1L [K03217]
  Srp54k (126375115): signal recognition particle 54 kDa protein [K03106; EC 3.6.5.4]
  Sec61alpha (126367048): protein transport protein Sec61 subunit alpha [K10956]
  Sec61beta (126369060): protein transport protein Sec61 subunit beta [K09481]
  126366355: protein transport protein Sec61 subunit gamma [K07342]
  Trp1 (126371743): translocation protein SEC62 isoform X1 [K12275]
  Sec63 (126366855): translocation protein SEC63 homolog [K09540]
  Hsc70-3 (126382213): endoplasmic reticulum chaperone BiP [K09490; EC 5.6.1.10]
  Srp9 (126366102): signal recognition particle 9 kDa protein [K03109]
  Srp14 (126374816): signal recognition particle 14 kDa protein [K03104]
  Srp72 (126366592): signal recognition particle subunit SRP72 [K03108]
  Srp68 (126368887): signal recognition particle subunit SRP68 [K03107]
  Srp19 (126369893): signal recognition particle 19 kDa protein [K03105]
  SrpRalpha (126373048): signal recognition particle receptor subunit alpha [K13431]
  SrpRbeta (126371962): signal recognition particle receptor subunit beta [K12272]
  126374689: ATPase ASNA1 homolog [K01551; EC 7.3.2.7, 7.3.-.-]
  126368802: Golgi to ER traffic protein 4 homolog [K23387]
  126367115: ubiquitin-like protein 4A [K23388]
  126380474: small glutamine-rich tetratricopeptide repeat-containing protein beta-like [K16365]
  126373888: guided entry of tail-anchored proteins factor 1-like [K22384]
  126380744: transmembrane protein 208 [K27164]
  Spase12 (126369007): signal peptidase complex subunit 1 [K12946; EC 3.4.-.-]
  Spase25 (126381738): signal peptidase complex subunit 2 [K12947; EC 3.4.-.-]
  Spase22-23 (126366550): LOW QUALITY PROTEIN: signal peptidase complex subunit 3 [K12948; EC 3.4.-.-]
  twr (126369722): signal peptidase complex catalytic subunit SEC11A [K13280; EC 3.4.21.89]
  126382418: mitochondrial inner membrane protease subunit 1 isoform X1 [K09647; EC 3.4.21.-]
  126376318: mitochondrial inner membrane protease subunit 2 [K09648; EC 3.4.21.-]
